Pathway: ABC transporters - Thermaerobacillus caldiproteolyticus
KEGG pathway acai02010
Organism: Thermaerobacillus caldiproteolyticus (Prokaryotes > Bacteria > Bacilli > Thermaerobacillus)
Projected from a reference pathway through KEGG orthologs, so not all of it need apply to this organism.
Class: Environmental Information Processing > Membrane transport

The ATP-binding cassette (ABC) transporters form one of the largest known protein families, and are widespread in bacteria, archaea, and eukaryotes. They couple ATP hydrolysis to active transport of a wide variety of substrates such as ions, sugars, lipids, sterols, peptides, proteins, and drugs. The structure of a prokaryotic ABC transporter usually consists of three components; typically two integral membrane proteins each having six transmembrane segments, two peripheral proteins that bind and hydrolyze ATP, and a periplasmic (or lipoprotein) substrate-binding protein. Many of the genes for the three components form operons as in fact observed in many bacterial and archaeal genomes. On the other hand, in a typical eukaryotic ABC transporter, the membrane spanning protein and the ATP-binding protein are fused, forming a multi-domain protein with the membrane-spanning domain (MSD) and the nucleotide-binding domain (NBD).

Interactions and regulation (reference wiring, genes placed by orthology):
- Key: -> activation, -| inhibition, => induced expression, =| repressed expression, --- binding, -+- dissociation, ..> indirect effect, -/- lost interaction, ... state change.
- Orthophosphate is linked to the complex of ISX45_10485 [pstB] + pstA + pstC + pstS (relation type not given)
- L-Glutamine is linked to the complex of ISX45_15285 [glnQ] + ISX45_15280 [glnP] + ISX45_15275 [glnH] (relation type not given)
- Taurine is linked to the complex of ISX45_04740 [tauB] + ISX45_04730 [tauC] + ISX45_04735 [tauA] (relation type not given)
- Alkanesulfonate is linked to the complex of ISX45_11695 [ssuB]/ISX45_16985 [ssuB] + ISX45_11685 [ssuC]/ISX45_16995 [ssuC] + ISX45_11690 [ssuA]/ISX45_16990 [ssuA] (relation type not given)
- L-Aspartate/L-Glutamate/L-Glutamine is linked to the complex of ISX45_15800 [peb1A] + ISX45_15805 [peb1B]/ISX45_15810 [peb1B] + ISX45_15795 [peb1C] (relation type not given)
- Spermidine/Putrescine is linked to the complex of ISX45_17620 [potA] + ISX45_17625 [potB] + ISX45_17630 [potC] + ISX45_17635 [potD] (relation type not given)
- Molybdate is linked to the complex of modB + modA (relation type not given)
- L-Cystine is linked to the complex of ISX45_00470 [tcyC] + ISX45_00465 [tcyB] + ISX45_00460 [tcyA] (relation type not given)
- Bacitracin is linked to the complex of ISX45_16640 [bceA] + ISX45_16635 [bceB] (relation type not given)
- L-Arginine/L-Lysine/L-Histidine is linked to the complex of ISX45_09850 [artP] + ISX45_09845 [artQ] + ISX45_09840 [artR] (relation type not given)
- Maltose/Maltodextrin is linked to ugpC (relation type not given)
- Betaine/Choline/L-Proline is linked to the complex of ISX45_17545 [opuA] + ISX45_17540 [opuBD] + ISX45_17550 [opuC] (relation type not given)
- Galactose oligosaccharide/Cyclomaltodextrin/Maltodextrin is linked to the complex of ugpC + ISX45_01210 [ganQ] + ISX45_01205 [ganP] + ISX45_01200 [cycB] (relation type not given)
- L-Valine/L-Leucine/L-Isoleucine is linked to the complex of ISX45_13960 [livF] + ISX45_13965 [livG] + ISX45_13970 [livM] + ISX45_13975 [livH] + ISX45_13980 [livK] (relation type not given)
- Melibiose/Raffinose/Isomaltotriose is linked to ugpC (relation type not given)
- Mannitol/D-Sorbitol is linked to ugpC (relation type not given)
- D-Methionine is linked to the complex of ISX45_07700 [metN]/ISX45_08440 [metN]/ISX45_13395 [metN] + ISX45_07705 [metI]/ISX45_08435 [metI]/ISX45_13390 [metI] + ISX45_07710 [metQ] group (ISX45_07710 [metQ], ISX45_08430 [metQ], ISX45_08445 [metQ], ISX45_13385 [metQ], ISX45_16735 [metQ]) (relation type not given)
- Sucrose/Maltose/alpha,alpha-Trehalose is linked to ugpC (relation type not given)
- Oligopeptide is linked to the complex of ISX45_01565 [oppF]/ISX45_05185 [oppF] + ISX45_01560 [oppD]/ISX45_05180 [oppD] + ISX45_01555 [oppC]/ISX45_05175 [oppC] + ISX45_01550 [oppB]/ISX45_05170 [oppB] + ISX45_01545 [oppA]/ISX45_05190 [oppA] (relation type not given)
- alpha,alpha-Trehalose/Maltose is linked to the complex of ISX45_00680 [thuG] + ISX45_00675 [thuF] + ISX45_00670 [thuE] (relation type not given)
- Cellobiose is linked to ugpC (relation type not given)
- alpha-1,5-L-Arabinobiose/alpha-1,5-L-Arabinotriose/alpha-1,5-L-Arabinotetraose is linked to ugpC (relation type not given)
- Chitobiose is linked to ugpC (relation type not given)
- D-Glucose/D-Mannose is linked to the complex of ugpC + ISX45_14640 [gtsC] + ISX45_14645 [gtsB] + ISX45_14650 [gtsA] (relation type not given)
- Adenosine/Inosine/Uridine is linked to the complex of ISX45_01360 [bmpA]/ISX45_03685 [bmpA] + ISX45_03700 [nupC] + ISX45_03690 [nupA] + ISX45_03695 [nupB] (relation type not given)
- Zinc cation is linked to the complex of ISX45_10565 [znuC] + ISX45_10560 [znuB] + ISX45_12570 [znuA] (relation type not given)
- D-Xylose is linked to the complex of ISX45_05290 [xylG] + ISX45_05295 [xylH] + xylF (relation type not given)
- AI-2/D-Ribose/D-Xylose is linked to the complex of ISX45_14705 [rbsA] + rbsC + rbsB (relation type not given)
- Cobalt ion is linked to the complex of cbiQ + ISX45_05600 [cbiM] + ISX45_05615 [cbiO] + ISX45_05605 [cbiN] (relation type not given)
- Nickel is linked to the complex of cbiQ + ISX45_05600 [cbiM] + ISX45_05615 [cbiO] (relation type not given)
- Biotin is linked to ISX45_13120 [bioY]/ISX45_13495 [bioY] (relation type not given)
- Biotin is linked to the complex of ISX45_00425 [ecfT]/ISX45_16480 [ecfT] + ISX45_16470 [ecfA1] + ISX45_13120 [bioY]/ISX45_13495 [bioY] + ISX45_16475 [ecfA2] (relation type not given)

Genes:
- ISX45_04735: aliphatic sulfonate ABC transporter substrate-binding protein [K15551]
- ISX45_04730: ABC transporter permease subunit [K15552]
- ISX45_04740: ABC transporter ATP-binding protein [K10831; EC 7.6.2.7]
- ISX45_11690: aliphatic sulfonate ABC transporter substrate-binding protein [K15553]
- ISX45_16990: aliphatic sulfonate ABC transporter substrate-binding protein [K15553]
- ISX45_11685: ABC transporter permease [K15554]
- ISX45_16995: ABC transporter permease [K15554]
- ISX45_11695: ABC transporter ATP-binding protein [K15555; EC 7.6.2.14]
- ISX45_16985: ABC transporter ATP-binding protein [K15555; EC 7.6.2.14]
- modA (ISX45_13095): molybdate ABC transporter substrate-binding protein [K02020]
- modB (ISX45_01415): molybdate ABC transporter permease subunit [K02018]
- ISX45_17635: ABC transporter substrate-binding protein [K11069]
- ISX45_17630: ABC transporter permease [K11070]
- ISX45_17625: ABC transporter permease [K11071]
- ISX45_17620: ABC transporter ATP-binding protein [K11072; EC 7.6.2.11]
- ISX45_17550: glycine/betaine ABC transporter substrate-binding protein [K05845]
- ISX45_17540: ABC transporter permease [K05846]
- ISX45_17545: betaine/proline/choline family ABC transporter ATP-binding protein [K05847; EC 7.6.2.9]
- ugpC (ISX45_00485): sn-glycerol-3-phosphate ABC transporter ATP-binding protein UgpC [K10112; EC 7.5.2.-]
- ISX45_01200: extracellular solute-binding protein [K15770]
- ISX45_01205: sugar ABC transporter permease [K15771]
- ISX45_01210: sugar ABC transporter permease [K15772]
- ISX45_00670: ABC transporter substrate-binding protein [K10236]
- ISX45_00675: ABC transporter permease subunit [K10237]
- ISX45_00680: carbohydrate ABC transporter permease [K10238]
- ISX45_05220: sugar-binding protein [K10546]
- ISX45_05230: sugar ABC transporter permease [K10547]
- ISX45_05225: ATP-binding cassette domain-containing protein [K10548; EC 7.5.2.-]
- ISX45_01360: BMP family ABC transporter substrate-binding protein [K07335]
- ISX45_03685: BMP family protein [K07335]
- ISX45_03695: ABC transporter permease [K23535]
- ISX45_03700: ABC transporter permease [K23536]
- ISX45_03690: ABC transporter ATP-binding protein [K23537]
- ISX45_14650: carbohydrate ABC transporter substrate-binding protein [K17315]
- ISX45_14645: sugar ABC transporter permease [K17316]
- ISX45_14640: carbohydrate ABC transporter permease [K17317]
- rbsB (ISX45_14695): ribose ABC transporter substrate-binding protein RbsB [K10439]
- rbsC (ISX45_14700): ribose ABC transporter permease [K10440]
- ISX45_14705: sugar ABC transporter ATP-binding protein [K10441; EC 7.5.2.7]
- rbsD (ISX45_14710): D-ribose pyranase [K06726; EC 5.4.99.62]
- xylF (ISX45_05285): D-xylose ABC transporter substrate-binding protein [K10543]
- ISX45_05295: sugar ABC transporter permease [K10544]
- ISX45_05290: xylose ABC transporter ATP-binding protein [K10545; EC 7.5.2.10]
- pstS (ISX45_10530): phosphate ABC transporter substrate-binding protein PstS family protein [K02040]
- pstC (ISX45_10525): phosphate ABC transporter permease subunit PstC [K02037]
- pstA (ISX45_10520): phosphate ABC transporter permease PstA [K02038]
- ISX45_10485: phosphate ABC transporter ATP-binding protein [K02036; EC 7.3.2.1]
- ISX45_15275: basic amino acid ABC transporter substrate-binding protein [K10036]
- ISX45_15280: amino acid ABC transporter permease [K10037]
- ISX45_15285: amino acid ABC transporter ATP-binding protein [K10038; EC 7.4.2.1]
- ISX45_15800: glutamate ABC transporter substrate-binding protein [K10039]
- ISX45_15805: amino acid ABC transporter permease [K10040]
- ISX45_15810: amino acid ABC transporter permease [K10040]
- ISX45_15795: amino acid ABC transporter ATP-binding protein [K10041; EC 7.4.2.1]
- ISX45_00460: amino acid ABC transporter substrate-binding protein [K02424]
- ISX45_00465: amino acid ABC transporter permease [K10009]
- ISX45_00470: amino acid ABC transporter ATP-binding protein [K10010; EC 7.4.2.1]
- ISX45_09850: transporter substrate-binding domain-containing protein [K23059]
- ISX45_09845: amino acid ABC transporter permease [K17077]
- ISX45_09840: amino acid ABC transporter ATP-binding protein [K23060; EC 7.4.2.1]
- ISX45_13980: ABC transporter substrate-binding protein [K01999]
- ISX45_13975: branched-chain amino acid ABC transporter permease [K01997]
- ISX45_13970: branched-chain amino acid ABC transporter permease [K01998]
- ISX45_13965: ABC transporter ATP-binding protein [K01995]
- ISX45_13960: ABC transporter ATP-binding protein [K01996]
- ISX45_07710: hypothetical protein [K02073]
- ISX45_08430: MetQ/NlpA family ABC transporter substrate-binding protein [K02073]
- ISX45_08445: MetQ/NlpA family ABC transporter substrate-binding protein [K02073]
- ISX45_13385: MetQ/NlpA family ABC transporter substrate-binding protein [K02073]
- ISX45_16735: hypothetical protein [K02073]
- ISX45_07705: ABC transporter permease [K02072]
- ISX45_08435: ABC transporter permease [K02072]
- ISX45_13390: ABC transporter permease [K02072]
- ISX45_07700: methionine ABC transporter ATP-binding protein [K02071]
- ISX45_08440: methionine ABC transporter ATP-binding protein [K02071]
- ISX45_13395: methionine ABC transporter ATP-binding protein [K02071]
- ISX45_01545: peptide ABC transporter substrate-binding protein [K15580]
- ISX45_05190: peptide ABC transporter substrate-binding protein [K15580]
- ISX45_01550: ABC transporter permease [K15581]
- ISX45_05170: ABC transporter permease [K15581]
- ISX45_01555: ABC transporter permease [K15582]
- ISX45_05175: ABC transporter permease [K15582]
- ISX45_01560: ABC transporter ATP-binding protein [K15583]
- ISX45_05180: ABC transporter ATP-binding protein [K15583]
- ISX45_01565: ATP-binding cassette domain-containing protein [K10823]
- ISX45_05185: ABC transporter ATP-binding protein [K10823]
- ISX45_12570: zinc ABC transporter substrate-binding protein [K09815]
- ISX45_10560: metal ABC transporter permease [K09816]
- ISX45_10565: metal ABC transporter ATP-binding protein [K09817; EC 7.2.2.20]
- ISX45_05605: energy-coupling factor ABC transporter substrate-binding protein [K02009]
- ISX45_05600: energy-coupling factor ABC transporter permease [K02007]
- cbiQ (ISX45_05610): cobalt ECF transporter T component CbiQ [K02008]
- ISX45_05615: ABC transporter ATP-binding protein [K02006]
- ISX45_13120: biotin transporter BioY [K03523]
- ISX45_13495: biotin transporter BioY [K03523]
- ISX45_00425: energy-coupling factor transporter transmembrane protein EcfT [K16785]
- ISX45_16480: energy-coupling factor transporter transmembrane protein EcfT [K16785]
- ISX45_16470: energy-coupling factor ABC transporter ATP-binding protein [K16786; EC 7.-.-.-]
- ISX45_16475: energy-coupling factor ABC transporter ATP-binding protein [K16787; EC 7.-.-.-]
- ISX45_16635: ABC transporter permease [K11632]
- ISX45_16640: ABC transporter ATP-binding protein [K11631]
- ISX45_16810: ABC transporter permease [K20460]
- ISX45_16815: ABC transporter permease [K20461]
- ISX45_16805: ABC transporter ATP-binding protein [K20459]
- ISX45_14010: ABC transporter permease [K09811]
- ftsE (ISX45_14015): cell division ATP-binding protein FtsE [K09812]
- ISX45_06880: ABC transporter ATP-binding protein [K16921]
- ISX45_04040: ATP-binding cassette domain-containing protein [K18889]
- ISX45_06395: ATP-binding cassette domain-containing protein [K18889]
- ISX45_04045: ABC transporter ATP-binding protein [K18890]
- ISX45_06390: ABC transporter ATP-binding protein [K18890]
- ISX45_17505: ABC transporter ATP-binding protein [K18104; EC 7.6.2.2]
- ISX45_06825: ABC transporter ATP-binding protein [K18887]
- ISX45_06820: ABC transporter ATP-binding protein [K18888]
- cydC (ISX45_05900): thiol reductant ABC exporter subunit CydC [K16012]
- cydD (ISX45_05895): thiol reductant ABC exporter subunit CydD [K16013]
